One subsystem of Chlorella Ohadii GEM (fayazsoleymani/c_ohadii_GEM), a genome-scale metabolic model of Chlorella ohadii: 3 reactions and 5 genes.

- H+ + NADPH + (2E)-2-ethylidene-4-hydroxy-5-methyl-3(2H)-furanone → NADP+ + homofuraneol in the mitochondrion. (2E)-2-ethylidene-4-hydroxy-5-methyl-3(2H)-furanone reductase_mitochondrion (EC 1.3.1.105), encoded by KAI7838708.1 or KAI7842038.1 or KAI7845014.1.
- porphobilinogen [thylakoidPlastid] → porphobilinogen [mitochondrion]. tRXN_PORPHOBILINOGEN_th_mi, no gene assigned.
- Donor-H2 + NADP+ → Acceptor + NADPH + H+ in the cytoplasm. NADPH dehydrogenase (EC 1.6.99.1), encoded by KAI7835539.1 or KAI7840908.1.

Subsystem: acridone alkaloid biosynthesis